Fatty acid degradation - Zhouia spongiae
KEGG pathway zsp00071
Organism: Zhouia spongiae (Prokaryotes > Bacteria > Bacteroidota > Zhouia)
Projected from a reference pathway through KEGG orthologs, so not all of it need apply to this organism.
Class: Metabolism > Lipid metabolism

## Reactions
  (S)-3-Hydroxyhexadecanoyl-CoA <=> 3-Oxopalmitoyl-CoA. (S)-3-Hydroxyhexadecanoyl-CoA + NAD+ <=> 3-Oxopalmitoyl-CoA + NADH + H+ (R04737, EC 1.1.1.35). Catalysed by 3-hydroxyacyl-CoA dehydrogenase: MQE36_11160.
  3-Oxopalmitoyl-CoA <=> Tetradecanoyl-CoA + Acetyl-CoA. Tetradecanoyl-CoA + Acetyl-CoA <=> CoA + 3-Oxopalmitoyl-CoA (R03991, EC 2.3.1.16). Catalysed by acetyl-CoA acyltransferase: MQE36_11155.
  (S)-3-Hydroxytetradecanoyl-CoA <=> 3-Oxotetradecanoyl-CoA. (S)-3-Hydroxytetradecanoyl-CoA + NAD+ <=> 3-Oxotetradecanoyl-CoA + NADH (R04739, EC 1.1.1.35). Catalysed by 3-hydroxyacyl-CoA dehydrogenase: MQE36_11160.
  3-Oxotetradecanoyl-CoA <=> Lauroyl-CoA + Acetyl-CoA. Lauroyl-CoA + Acetyl-CoA <=> CoA + 3-Oxotetradecanoyl-CoA (R03858, EC 2.3.1.16). Catalysed by acetyl-CoA acyltransferase: MQE36_11155.
  (S)-3-Hydroxydodecanoyl-CoA <=> 3-Oxododecanoyl-CoA. (S)-3-Hydroxydodecanoyl-CoA + NAD+ <=> 3-Oxododecanoyl-CoA + NADH + H+ (R04741, EC 1.1.1.35). Catalysed by 3-hydroxyacyl-CoA dehydrogenase: MQE36_11160.
  3-Oxododecanoyl-CoA <=> Decanoyl-CoA + Acetyl-CoA. Decanoyl-CoA + Acetyl-CoA <=> CoA + 3-Oxododecanoyl-CoA (R04742, EC 2.3.1.16). Catalysed by acetyl-CoA acyltransferase: MQE36_11155.
  (S)-Hydroxydecanoyl-CoA <=> 3-Oxodecanoyl-CoA. (S)-Hydroxydecanoyl-CoA + NAD+ <=> 3-Oxodecanoyl-CoA + NADH + H+ (R04743, EC 1.1.1.35). Catalysed by 3-hydroxyacyl-CoA dehydrogenase: MQE36_11160.
  3-Oxodecanoyl-CoA <=> Octanoyl-CoA + Acetyl-CoA. Octanoyl-CoA + Acetyl-CoA <=> CoA + 3-Oxodecanoyl-CoA (R03778, EC 2.3.1.16). Catalysed by acetyl-CoA acyltransferase: MQE36_11155.
  (S)-3-Hydroxyoctanoyl-CoA <=> 3-Oxooctanoyl-CoA. (S)-3-Hydroxyoctanoyl-CoA + NAD+ <=> 3-Oxooctanoyl-CoA + NADH + H+ (R04745, EC 1.1.1.35). Catalysed by 3-hydroxyacyl-CoA dehydrogenase: MQE36_11160.
  3-Oxooctanoyl-CoA <=> Hexanoyl-CoA + Acetyl-CoA. Hexanoyl-CoA + Acetyl-CoA <=> CoA + 3-Oxooctanoyl-CoA (R04747, EC 2.3.1.16). Catalysed by acetyl-CoA acyltransferase: MQE36_11155.
  Hexanoyl-CoA => trans-Hex-2-enoyl-CoA. Hexanoyl-CoA + FAD <=> trans-Hex-2-enoyl-CoA + FADH2 (R04751, EC 1.3.8.1). Catalysed by butyryl-CoA dehydrogenase: MQE36_01025.
  (S)-Hydroxyhexanoyl-CoA <=> 3-Oxohexanoyl-CoA. (S)-Hydroxyhexanoyl-CoA + NAD+ <=> 3-Oxohexanoyl-CoA + NADH + H+ (R04748, EC 1.1.1.35). Catalysed by 3-hydroxyacyl-CoA dehydrogenase: MQE36_11160.
  3-Oxohexanoyl-CoA <=> Butanoyl-CoA + Acetyl-CoA. Acetyl-CoA + Butanoyl-CoA <=> CoA + 3-Oxohexanoyl-CoA (R01177, EC 2.3.1.16, 2.3.1.9). Catalysed by acetyl-CoA C-acetyltransferase: MQE36_16300; acetyl-CoA acyltransferase: MQE36_11155.
  Butanoyl-CoA => Crotonoyl-CoA. Butanoyl-CoA + FAD <=> FADH2 + Crotonoyl-CoA (R01175, EC 1.3.8.1). Catalysed by butyryl-CoA dehydrogenase: MQE36_01025.
  (S)-3-Hydroxybutanoyl-CoA <=> Acetoacetyl-CoA. (S)-3-Hydroxybutanoyl-CoA + NAD+ <=> Acetoacetyl-CoA + NADH + H+ (R01975, EC 1.1.1.35). Catalysed by 3-hydroxyacyl-CoA dehydrogenase: MQE36_11160.
  Acetoacetyl-CoA <=> Acetyl-CoA. 2 Acetyl-CoA <=> CoA + Acetoacetyl-CoA (R00238, EC 2.3.1.16, 2.3.1.9). Catalysed by acetyl-CoA C-acetyltransferase: MQE36_16300; acetyl-CoA acyltransferase: MQE36_11155.
  Hexadecanoic acid <=> Palmitoyl-CoA. ATP + Hexadecanoic acid + CoA <=> AMP + Palmitoyl-CoA + Diphosphate (R01280, EC 6.2.1.3). Catalysed by long-chain-fatty-acid---CoA ligase: MQE36_11170.
  Glutaryl-CoA => Crotonoyl-CoA. Glutaryl-CoA + FAD <=> FADH2 + Crotonoyl-CoA + CO2 (R02487, EC 1.3.8.6). Catalysed by glutaryl-CoA dehydrogenase: MQE36_03695.
  Aldehyde <=> Fatty acid. Aldehyde + NAD+ + H2O <=> Fatty acid + NADH + H+ (R00631, EC 1.2.1.3). Catalysed by aldehyde dehydrogenase (NAD+): MQE36_05500.

## Modules complete in this genome
  beta-Oxidation, acyl-CoA synthesis (M00086)
